Pathway: Fatty acid biosynthesis - Arthrobacter zhaoxinii
KEGG pathway azx00061
Organism: Arthrobacter zhaoxinii (Prokaryotes > Bacteria > Actinomycetota > Arthrobacter)
Derived from the reference map by orthology, which does not show that the pathway is active here.
Class: Metabolism > Lipid metabolism

Fatty acid biosynthesis, initiation (module M00082, partly present):
(1) Acetyl-CoA <=> Malonyl-CoA. ATP + Acetyl-CoA + HCO3- <=> ADP + Orthophosphate + Malonyl-CoA (R00742, EC 6.4.1.2). Catalysed by acetyl-CoA/propionyl-CoA/long-chain acyl-CoA carboxylase, biotin carboxylase, biotin carboxyl carrier protein: N2K95_03225, N2K95_04905.
(2) Malonyl-CoA => Malonyl-[acyl-carrier protein]. Malonyl-CoA + Acyl-carrier protein <=> CoA + Malonyl-[acyl-carrier protein] (R01626, EC 2.3.1.39). Catalysed by [acyl-carrier-protein] S-malonyltransferase: N2K95_10190.
(3) From the substrate of step 1: Acetyl-CoA => Acetyl-[acyl-carrier protein]. Reaction R01624. No gene is listed for this step.
(4) Acetyl-[acyl-carrier protein] + Malonyl-[acyl-carrier protein] => Acetoacetyl-[acp]. Acetyl-[acyl-carrier protein] + Malonyl-[acyl-carrier protein] <=> Acetoacetyl-[acp] + CO2 + Acyl-carrier protein (R04355, EC 2.3.1.179). Catalysed by 3-oxoacyl-[acyl-carrier-protein] synthase II: N2K95_01180, fabF (N2K95_10205).
  Alternative to steps 3-4: Acetyl-CoA + Malonyl-[acyl-carrier protein] => Acetoacetyl-[acp]. Acetyl-CoA + Malonyl-[acyl-carrier protein] <=> Acetoacetyl-[acp] + CoA + CO2 (R10707, EC 2.3.1.180). Catalysed by 3-oxoacyl-[acyl-carrier-protein] synthase III: N2K95_10195.

Further reactions:
  Acetoacetyl-[acp] <=> (3R)-3-Hydroxybutanoyl-[acyl-carrier protein]. (3R)-3-Hydroxybutanoyl-[acyl-carrier protein] + NADP+ <=> Acetoacetyl-[acp] + NADPH + H+ (R04533, EC 1.1.1.100). Catalysed by 3-oxoacyl-[acyl-carrier protein] reductase: N2K95_01170, N2K95_02720, N2K95_08480, N2K95_08570, N2K95_10240, fabG (N2K95_11230), N2K95_15095.
  Butyryl-[acp] + Malonyl-[acyl-carrier protein] => 3-Oxohexanoyl-[acp]. Butyryl-[acp] + Malonyl-[acyl-carrier protein] <=> 3-Oxohexanoyl-[acp] + CO2 + Acyl-carrier protein (R04952, EC 2.3.1.179). Catalysed by 3-oxoacyl-[acyl-carrier-protein] synthase II: N2K95_01180, fabF.
  3-Oxohexanoyl-[acp] <=> (3R)-3-Hydroxyhexanoyl-[acyl-carrier protein]. (3R)-3-Hydroxyhexanoyl-[acyl-carrier protein] + NADP+ <=> 3-Oxohexanoyl-[acp] + NADPH + H+ (R04953, EC 1.1.1.100). Catalysed by 3-oxoacyl-[acyl-carrier protein] reductase: N2K95_01170, N2K95_02720, N2K95_08480, N2K95_08570, N2K95_10240, fabG, N2K95_15095.
  Hexanoyl-[acp] + Malonyl-[acyl-carrier protein] => 3-Oxooctanoyl-[acp]. Hexanoyl-[acp] + Malonyl-[acyl-carrier protein] <=> 3-Oxooctanoyl-[acp] + CO2 + Acyl-carrier protein (R04957, EC 2.3.1.179). Catalysed by 3-oxoacyl-[acyl-carrier-protein] synthase II: N2K95_01180, fabF.
  3-Oxooctanoyl-[acp] <=> (3R)-3-Hydroxyoctanoyl-[acyl-carrier protein]. (3R)-3-Hydroxyoctanoyl-[acyl-carrier protein] + NADP+ <=> 3-Oxooctanoyl-[acp] + NADPH + H+ (R04536, EC 1.1.1.100). Catalysed by 3-oxoacyl-[acyl-carrier protein] reductase: N2K95_01170, N2K95_02720, N2K95_08480, N2K95_08570, N2K95_10240, fabG, N2K95_15095.
  Octanoyl-[acp] + Malonyl-[acyl-carrier protein] => 3-Oxodecanoyl-[acp]. Octanoyl-[acp] + Malonyl-[acyl-carrier protein] <=> 3-Oxodecanoyl-[acp] + CO2 + Acyl-carrier protein (R04960, EC 2.3.1.179). Catalysed by 3-oxoacyl-[acyl-carrier-protein] synthase II: N2K95_01180, fabF.
  3-Oxodecanoyl-[acp] <=> (3R)-3-Hydroxydecanoyl-[acyl-carrier protein]. (3R)-3-Hydroxydecanoyl-[acyl-carrier protein] + NADP+ <=> 3-Oxodecanoyl-[acp] + NADPH (R04534, EC 1.1.1.100). Catalysed by 3-oxoacyl-[acyl-carrier protein] reductase: N2K95_01170, N2K95_02720, N2K95_08480, N2K95_08570, N2K95_10240, fabG, N2K95_15095.
  Decanoyl-[acp] + Malonyl-[acyl-carrier protein] => 3-Oxododecanoyl-[acp]. Decanoyl-[acp] + Malonyl-[acyl-carrier protein] <=> 3-Oxododecanoyl-[acp] + CO2 + Acyl-carrier protein (R04963, EC 2.3.1.179). Catalysed by 3-oxoacyl-[acyl-carrier-protein] synthase II: N2K95_01180, fabF.
  3-Oxododecanoyl-[acp] <=> (3R)-3-Hydroxydodecanoyl-[acyl-carrier protein]. (3R)-3-Hydroxydodecanoyl-[acyl-carrier protein] + NADP+ <=> 3-Oxododecanoyl-[acp] + NADPH + H+ (R04964, EC 1.1.1.100). Catalysed by 3-oxoacyl-[acyl-carrier protein] reductase: N2K95_01170, N2K95_02720, N2K95_08480, N2K95_08570, N2K95_10240, fabG, N2K95_15095.
  Dodecanoyl-[acyl-carrier protein] + Malonyl-[acyl-carrier protein] => 3-Oxotetradecanoyl-[acp]. Dodecanoyl-[acyl-carrier protein] + Malonyl-[acyl-carrier protein] <=> 3-Oxotetradecanoyl-[acp] + CO2 + Acyl-carrier protein (R04726, EC 2.3.1.179). Catalysed by 3-oxoacyl-[acyl-carrier-protein] synthase II: N2K95_01180, fabF.
  3-Oxotetradecanoyl-[acp] <=> (3R)-3-Hydroxytetradecanoyl-[acyl-carrier protein]. (3R)-3-Hydroxytetradecanoyl-[acyl-carrier protein] + NADP+ <=> 3-Oxotetradecanoyl-[acp] + NADPH + H+ (R04566, EC 1.1.1.100). Catalysed by 3-oxoacyl-[acyl-carrier protein] reductase: N2K95_01170, N2K95_02720, N2K95_08480, N2K95_08570, N2K95_10240, fabG, N2K95_15095.
  Tetradecanoyl-[acp] + Malonyl-[acyl-carrier protein] => 3-Oxohexadecanoyl-[acp]. Tetradecanoyl-[acp] + Malonyl-[acyl-carrier protein] <=> 3-Oxohexadecanoyl-[acp] + CO2 + Acyl-carrier protein (R04968, EC 2.3.1.179). Catalysed by 3-oxoacyl-[acyl-carrier-protein] synthase II: N2K95_01180, fabF.
  3-Oxohexadecanoyl-[acp] <=> (3R)-3-Hydroxypalmitoyl-[acyl-carrier protein]. (3R)-3-Hydroxypalmitoyl-[acyl-carrier protein] + NADP+ <=> 3-Oxohexadecanoyl-[acp] + NADPH + H+ (R04543, EC 1.1.1.100). Catalysed by 3-oxoacyl-[acyl-carrier protein] reductase: N2K95_01170, N2K95_02720, N2K95_08480, N2K95_08570, N2K95_10240, fabG, N2K95_15095.
  Hexadecanoic acid => Palmitoyl-CoA. ATP + Hexadecanoic acid + CoA <=> AMP + Palmitoyl-CoA + Diphosphate (R01280, EC 6.2.1.3). Catalysed by long-chain-fatty-acid---CoA ligase: N2K95_02990, N2K95_04530, N2K95_06130, N2K95_14420, N2K95_15695.
  Acyl-[acyl-carrier protein] + Malonyl-[acyl-carrier protein] => 3-Oxoacyl-[acyl-carrier protein]. Acyl-[acyl-carrier protein] + Malonyl-[acyl-carrier protein] <=> 3-Oxoacyl-[acyl-carrier protein] + CO2 + Acyl-carrier protein (R02768, EC 2.3.1.179). Catalysed by 3-oxoacyl-[acyl-carrier-protein] synthase II: N2K95_01180, fabF.
  3-Oxoacyl-[acyl-carrier protein] <=> (3R)-3-Hydroxyacyl-[acyl-carrier protein]. (3R)-3-Hydroxyacyl-[acyl-carrier protein] + NADP+ <=> 3-Oxoacyl-[acyl-carrier protein] + NADPH + H+ (R02767, EC 1.1.1.100). Catalysed by 3-oxoacyl-[acyl-carrier protein] reductase: N2K95_01170, N2K95_02720, N2K95_08480, N2K95_08570, N2K95_10240, fabG, N2K95_15095.
  Hexadecanoyl-[acp] + Malonyl-[acyl-carrier protein] => 3-Oxostearoyl-[acp]. Hexadecanoyl-[acp] + Malonyl-[acyl-carrier protein] <=> 3-Oxostearoyl-[acp] + Acyl-carrier protein + CO2 (R07762, EC 2.3.1.179). Catalysed by 3-oxoacyl-[acyl-carrier-protein] synthase II: N2K95_01180, fabF.
  3-Oxostearoyl-[acp] <=> (3R)-3-Hydroxyoctadecanoyl-[acyl-carrier protein]. 3-Oxostearoyl-[acp] + NADPH + H+ <=> (3R)-3-Hydroxyoctadecanoyl-[acyl-carrier protein] + NADP+ (R07763, EC 1.1.1.100). Catalysed by 3-oxoacyl-[acyl-carrier protein] reductase: N2K95_01170, N2K95_02720, N2K95_08480, N2K95_08570, N2K95_10240, fabG, N2K95_15095.
  Long-chain fatty acid => Long-chain acyl-CoA. ATP + Long-chain fatty acid + CoA <=> AMP + Diphosphate + Long-chain acyl-CoA (R00390, EC 6.2.1.3). Catalysed by long-chain-fatty-acid---CoA ligase: N2K95_02990, N2K95_04530, N2K95_06130, N2K95_14420, N2K95_15695.

Other genes on the map:
  N2K95_10200: acyl carrier protein [K02078]

Modules complete in this genome:
  beta-Oxidation, acyl-CoA synthesis (M00086)
